YL32 (AGStecher/OMM12-Resource): (4Z,7Z,10Z,13Z,16Z)-docosapentaenoate biosynthesis (6-desaturase)
Organism: Enterocloster clostridioformis
46 reactions and 3 genes.

reaction | equation | compartment | EC | gene rule | PMID
Succinyl-CoA:acetyl-CoA C-acyltransferase | CoA + 3-Oxoadipyl-CoA → Acetyl-CoA + Succinyl-CoA | cytosol | 2.3.1.9, 2.3.1.16 | QQQ98115_1 | -
acetyl-CoA:propanoyl-CoA 2-C-acetyltransferase | Acetyl-CoA + Propionyl-CoA ⇌ CoA + 2-Methylacetoacetyl-CoA | cytosol | 2.3.1.9, 2.3.1.16 | QQQ98115_1 | -
butanoyl-CoA:acetyl-CoA C-butanoyltransferase | Acetyl-CoA + Butyryl-CoA ⇌ CoA + 3-Oxohexanoyl-CoA | cytosol | 2.3.1.9, 2.3.1.16 | QQQ98115_1 | -
Octanoyl-CoA:acetyl-CoA C-acyltransferase | Acetyl-CoA + Octanoyl-CoA ⇌ CoA + 3-Oxodecanoyl-CoA | cytosol | 2.3.1.9, 2.3.1.16 | QQQ98115_1 | -
myristoyl-CoA:acetylCoA C-myristoyltransferase | Acetyl-CoA + Myristoyl-CoA ⇌ CoA + 3-Oxopalmitoyl-CoA | cytosol | 2.3.1.9, 2.3.1.16 | QQQ98115_1 | -
Decanoyl-CoA:acetyl-CoA C-acyltransferase | Acetyl-CoA + Decanoyl-CoA ⇌ CoA + 3-Oxododecanoyl-CoA | cytosol | 2.3.1.9, 2.3.1.16 | QQQ98115_1 | -
Hexanoyl-CoA:acetyl-CoA C-acyltransferase | Acetyl-CoA + Hexanoyl-CoA ⇌ CoA + 3-Oxooctanoyl-CoA | cytosol | 2.3.1.9, 2.3.1.16 | QQQ98115_1 | -
rxn03796 | CoA + Benzoyl acetyl-CoA ⇌ H+ + Acetyl-CoA + Benzoyl-CoA | cytosol | 2.3.1.9, 2.3.1.16 | QQQ98115_1 | -
Acyl-CoA:acetyl-CoA C-acyltransferase | Acetyl-CoA + Acyl-CoA ⇌ CoA + 3-Oxoacyl-CoA | cytosol | 2.3.1.9, 2.3.1.16 | QQQ98115_1 | -
Lauroyl-CoA:acetyl-CoA C-acyltransferase | Acetyl-CoA + Lauroyl-CoA ⇌ CoA + 3-Oxotetradecanoyl-CoA | cytosol | 2.3.1.9, 2.3.1.16 | QQQ98115_1 | -
rxn07681 | Acetyl-CoA + OPC6-CoA ⇌ CoA + 3-Oxo-OPC8-CoA | cytosol | 2.3.1.9, 2.3.1.16 | QQQ98115_1 | -
rxn07685 | Acetyl-CoA + OPC4-CoA ⇌ CoA + 3-Oxo-OPC6-CoA | cytosol | 2.3.1.9, 2.3.1.16 | QQQ98115_1 | -
rxn07689 | Acetyl-CoA + (+)-7-Isojasmonic acid CoA ⇌ CoA + 3-Oxo-OPC4-CoA | cytosol | 2.3.1.9, 2.3.1.16 | QQQ98115_1 | -
rxn07727 | Acetyl-CoA + (4Z,7Z,10Z,13Z,16Z,19Z)-Docosahexaenoyl-CoA ⇌ CoA + (6Z,9Z,12Z,15Z,18Z,21Z)-3-Oxotetracosahexa-6,9,12,15,18,21-enoyl-CoA | cytosol | 2.3.1.9, 2.3.1.16 | QQQ98115_1 | -
rxn07743 | Acetyl-CoA + (4Z,7Z,10Z,13Z,16Z)-Docosapentaenoyl-CoA ⇌ CoA + (6Z,9Z,12Z,15Z,18Z)-3-Oxotetracosapenta-6,9,12,15,18-enoyl-CoA | cytosol | 2.3.1.9, 2.3.1.16 | QQQ98115_1 | -
7-methyl-3-oxo-6-octenoyl-CoA:acetyl-CoA C-acyltransferase | CoA + 7-Methyl-3-oxo-6-octenoyl-CoA ⇌ Acetyl-CoA + 5-Methylhex-4-enoyl-CoA | cytosol | 2.3.1.9, 2.3.1.16 | QQQ98115_1 | -
3-methylcrotonyl-CoA:acetyl-CoA C-acyltransferase | CoA + 5-Methyl-3-oxo-4-hexenoyl-CoA ⇌ H+ + Acetyl-CoA + Dimethylacryloyl-CoA | cytosol | 2.3.1.9, 2.3.1.16 | QQQ98115_1 | -
3-Hydroxyisopentyl-CoA hydro-lyase | 3-Hydroxyisovaleryl-CoA ⇌ H2O + H+ + Dimethylacryloyl-CoA | cytosol | 4.2.1.17 | QQR01419_1 | -
3-Hydroxypropionyl-CoA hydro-lyase | 3-Hydroxypropanoyl-CoA ⇌ H2O + Acrylyl-CoA | cytosol | 4.2.1.116 | QQR01419_1 | -
(S)-3-Hydroxydodecanoyl-CoA hydro-lyase | (S)-3-Hydroxydodecanoyl-CoA ⇌ H2O + (2E)-Dodecenoyl-CoA | cytosol | 4.2.1.74 | QQR01419_1 | -
(2S,3S)-3-Hydroxy-2-methylbutanoyl-CoA hydro-liase | 2-methyl-3-hydroxy-butyryl-CoA ⇌ H2O + Tiglyl-CoA | cytosol | 4.2.1.17 | QQR01419_1 | -
Enoyl-CoA-hydratase-1 | H2O + H+ + Tiglyl-CoA ⇌ 3-Hydroxy-2-methyl-butyryl-CoA | cytosol | 4.2.1.17 | QQR01419_1 | -
(S)-3-Hydroxyisobutyryl-CoA hydro-lyase | H2O + Methacrylyl-CoA ⇌ (S)-3-Hydroxyisobutyryl-CoA | cytosol | 4.2.1.17 | QQR01419_1 | -
(S)-3-Hydroxyhexadecanoyl-CoA hydro-lyase | (S)-3-Hydroxyhexadecanoyl-CoA ⇌ H2O + (2E)-Hexadecenoyl-CoA | cytosol | 4.2.1.74 | QQR01419_1 | -
(S)-3-Hydroxytetradecanoyl-CoA hydro-lyase | (S)-3-Hydroxytetradecanoyl-CoA ⇌ H2O + (2E)-Tetradecenoyl-CoA | cytosol | 4.2.1.74 | QQR01419_1 | -
(S)-Hydroxydecanoyl-CoA hydro-lyase | (S)-Hydroxydecanoyl-CoA ⇌ H2O + (2E)-Decenoyl-CoA | cytosol | 4.2.1.74 | QQR01419_1 | -
(S)-Hydroxyoctanoyl-CoA hydro-lyase | (S)-Hydroxyoctanoyl-CoA ⇌ H2O + (2E)-Octenoyl-CoA | cytosol | 4.2.1.74 | QQR01419_1 | -
(S)-Hydroxyhexanoyl-CoA hydro-lyase | (S)-Hydroxyhexanoyl-CoA ⇌ H2O + (2E)-Hexenoyl-CoA | cytosol | 4.2.1.74 | QQR01419_1 | -
acetyl-CoA C-acyltransferase, putative / 3-ketoacyl-CoA thiolase, putative | CoA + 3alpha,7alpha-Dihydroxy-5beta-24-oxocholestanoyl-CoA → Propionyl-CoA + Chenodeoxyglycocholoyl-CoA | cytosol | 2.3.1.9, 2.3.1.16 | QQQ98115_1 | -
cis-2-Methyl-5-isopropylhexa-2,5-dienoyl-CoA hydro-lyase | H2O + cis-2-Methyl-5-isopropylhexa-2,5-dienoyl-CoA ⇌ 3-Hydroxy-2,6-dimethyl-5-methylene-heptanoyl-CoA | cytosol | 4.2.1.17 | QQR01419_1 | -
trans-2-Methyl-5-isopropylhexa-2,5-dienoyl-CoA hydro-lyase | H2O + trans-2-Methyl-5-isopropylhexa-2,5-dienoyl-CoA ⇌ 3-Hydroxy-2,6-dimethyl-5-methylene-heptanoyl-CoA | cytosol | 4.2.1.17 | QQR01419_1 | -
(3S)-3-hydroxyacyl-CoA hydro-lyase | H2O + 5-Carboxy-2-pentenoyl-CoA ⇌ H+ + (3S)-3-Hydroxyadipyl-CoA | cytosol | 4.2.1.17 | QQR01419_1 | -
(3S)-3-Hydroxyacyl-CoA hydro-lyase | (S)-3-Hydroxyacyl-CoA ⇌ H2O + trans-2-Enoyl-CoA | cytosol | 4.2.1.74 | QQR01419_1 | -
(3R)-3-Hydroxyacyl-CoA hydro-lyase | (R)-3-Hydroxyacyl-CoA ⇌ H2O + cis-2,3-Dehydroacyl-CoA | cytosol | 4.2.1.17 | QQR01419_1 | -
rxn07679 | 3-Hydroxy-OPC8-CoA ⇌ H2O + trans-2-Enoyl-OPC8-CoA | cytosol | 4.2.1.74 | QQR01419_1 | -
rxn07683 | 3-Hydroxy-OPC6-CoA ⇌ H2O + trans-2-Enoyl-OPC6-CoA | cytosol | 4.2.1.74 | QQR01419_1 | -
rxn07687 | 3-Hydroxy-OPC4-CoA ⇌ H2O + trans-2-Enoyl-OPC4-CoA | cytosol | 4.2.1.74 | QQR01419_1 | -
3-hydroxy-5-methylhex-4-enoyl-CoA hydro-lyase | H2O + (2E)-5-Methylhexa-2,4-dienoyl-CoA ⇌ 3-Hydroxy-5-methylhex-4-enoyl-CoA | cytosol | 4.2.1.17 | QQR01419_1 | -
3-hydroxyacyl-CoA dehydratase (3-hydroxyoctadecanoyl-CoA) | (S)-3-Hydroxyoctadecanoyl-CoA ⇌ H2O + (2E)-Octadecenoyl-CoA | cytosol | 4.2.1.17 | QQR01419_1 | -
3-ketoacyl-CoA thiolase | CoA + 3-Oxostearoyl-CoA → H+ + Acetyl-CoA + Palmitoyl-CoA | cytosol | 2.3.1.9, 2.3.1.16 | QQQ98115_1 | -
acyl-CoA oxidase (hexadecanoyl-CoA), peroxisomal | O2 + Palmitoyl-CoA → H2O2 + (2E)-Hexadecenoyl-CoA | cytosol | 1.3.3.6 | QQQ98179_1 | -
acyl-CoA oxidase (octadecanoyl-CoA), peroxisomal | H+ + O2 + strcoa → H2O2 + (2E)-Octadecenoyl-CoA | cytosol | 1.3.3.6 | QQQ98179_1 | -
acyl-CoA oxidase | O2 + Myristoyl-CoA → H2O2 + (2E)-Tetradecenoyl-CoA | cytosol | 1.3.3.6 | QQQ98179_1 | -
acyl-CoA oxidase (dodecanoyl-CoA), peroxisomal | O2 + Lauroyl-CoA → H2O2 + (2E)-Dodecenoyl-CoA | cytosol | 1.3.3.6 | QQQ98179_1 | -
acyl-CoA oxidase (decanoyl-CoA), peroxisomal | O2 + Decanoyl-CoA → H2O2 + (2E)-Decenoyl-CoA | cytosol | 1.3.3.6 | QQQ98179_1 | -
Enoyl-CoA hydratase | H2O + H+ + Methacrylyl-CoA ⇌ 3-Hydroxyisobutyryl-CoA | cytosol | 4.2.1.17 | QQR01419_1 | -